Organism: Nesterenkonia xinjiangensis. Proteins placed by automatic annotation (unreviewed entries).

Sub-pathway: protein N(6)-(lipoyl)lysine from octanoyl-[acyl-carrier-protein]
Step 1 of 2: lipoyl(octanoyl) transferase (EC 2.3.1.181). Genes: lipB (HNR09_002991, A0A7Z0KBS1)
  octanoyl-[ACP] + L-lysyl-[protein] = N(6)-octanoyl-L-lysyl-[protein] + holo-[ACP] + H(+) [RHEA:17665]
Step 2 of 2: lipoyl synthase (EC 2.8.1.8). Genes: lipA (HNR09_002992, A0A7Z0KA88)
  [[Fe-S] cluster scaffold protein carrying a second [4Fe-4S](2+) cluster] + N(6)-octanoyl-L-lysyl-[protein] + 2 oxidized [2Fe-2S]-[ferredoxin] + 2 S-adenosyl-L-methionine + 4 H(+) = [[Fe-S] cluster scaffold protein] + N(6)-[(R)-dihydrolipoyl]-L-lysyl-[protein] + 4 Fe(3+) + 2 hydrogen sulfide + 2 5'-deoxyadenosine + 2 L-methionine + 2 reduced [2Fe-2S]-[ferredoxin] [RHEA:16585]

Pathway: protein lipoylation via endogenous pathway (protein modification) in Nesterenkonia xinjiangensis.
